Organism: Streptomyces cyaneochromogenes. Proteins placed by automatic annotation (unreviewed entries).

Member: beta-ketoacyl-[acyl-carrier-protein] synthase III (EC 2.3.1.180). Genes: fabH (EJ357_13990, A0A3Q9ESC5), fabH (EJ357_39280, A0A3Q9ETV7)
  malonyl-[ACP] + acetyl-CoA + H(+) = 3-oxobutanoyl-[ACP] + CO2 + CoA [RHEA:12080]
Member: 3-oxoacyl-[acyl-carrier-protein] reductase (EC 1.1.1.100). Genes: fabG (EJ357_10370, A0A3S9M3R6)
  a (3R)-hydroxyacyl-[ACP] + NADP(+) = a 3-oxoacyl-[ACP] + NADPH + H(+) [RHEA:17397]
Member: beta-ketoacyl-[acyl-carrier-protein] synthase I (EC 2.3.1.41); beta-ketoacyl-[acyl-carrier-protein] synthase II (EC 2.3.1.179). Genes: fabF (EJ357_14000, A0A3S9M5M1)
  a fatty acyl-[ACP] + malonyl-[ACP] + H(+) = a 3-oxoacyl-[ACP] + holo-[ACP] + CO2 [RHEA:22836]
  (9Z)-hexadecenoyl-[ACP] + malonyl-[ACP] + H(+) = 3-oxo-(11Z)-octadecenoyl-[ACP] + holo-[ACP] + CO2 [RHEA:55040]
Other members. Genes: acpP (EJ357_13995, A0A3S9M5J0)

Pathway: fatty acid biosynthesis (lipid metabolism) in Streptomyces cyaneochromogenes.
